One subsystem of EMBL GEMs Streptosporangium roseum DSM 43021, a genome-scale metabolic model of Streptosporangium roseum DSM 43021: 5 reactions and 4 genes.
The model file names no subsystems; reactions are grouped by the subsystem or pathway that their identifiers have in BiGG, VMH, KEGG or MetaCyc, so a group may be only a fragment of its pathway.

1. Glucan hydrolysis by beta-1,4- and beta-1,3 glucosidase
   3 H2O + Beta-1,3/1,4-glucan (Barley, n=4, Glc beta1->3,4 Glc) => 4 D-Glucose  (cytosol)
   Genes: WP_012890076.1 or WP_012892608.1 or WP_012892933.1

2. Glucan hydrolysis by beta-1,4- and beta-1,3 glucosidase
   5 H2O + Beta-1,3/1,4-glucan (Barley, n=6, Glc beta1->3,4 Glc) => 6 D-Glucose  (cytosol)
   Genes: WP_012890076.1 or WP_012892608.1 or WP_012892933.1

3. Glucan hydrolysis by beta-1,4- and beta-1,3 glucosidase
   249 H2O + Beta-1,3/1,4-glucan (Barley, n=1500, Glc beta1->3,4 Glc) => 250 Beta-1,3/1,4-glucan (Barley, n=6, Glc beta1->3,4 Glc)  (extracellular space)
   Genes: WP_012889213.1

4. Glucan hydrolysis by beta-1,4- and beta-1,3 glucosidase
   309 H2O + Beta-1,3/1,4-glucan (Barley, n=1500, Glc beta1->3,4 Glc) => 180 Beta-1,3/1,4-glucan (Barley, n=4, Glc beta1->3,4 Glc) + 130 Beta-1,3/1,4-glucan (Barley, n=6, Glc beta1->3,4 Glc)  (extracellular space)
   Genes: WP_012889213.1

5. Glucan hydrolysis by beta-1,4- and beta-1,3 glucosidase
   374 H2O + Beta-1,3/1,4-glucan (Barley, n=1500, Glc beta1->3,4 Glc) => 375 Beta-1,3/1,4-glucan (Barley, n=4, Glc beta1->3,4 Glc)  (extracellular space)
   Genes: WP_012889213.1

Subsystem: Glucan Metabolism